Organism: Spirosoma terrae. Proteins placed by automatic annotation (unreviewed entries).

Member: anhydro-N-acetylmuramic acid kinase (EC 2.7.1.170). Genes: anmK (GK108_01595, A0A6L9L253)
  1,6-anhydro-N-acetyl-beta-muramate + ATP + H2O = N-acetyl-D-muramate 6-phosphate + ADP + H(+) [RHEA:24952]

Pathway: 1,6-anhydro-N-acetylmuramate degradation (amino-sugar metabolism) in Spirosoma terrae.
